Glycine biosynthesis in Paraglaciecola mesophila

Class: Amino-acid biosynthesis. Proteins placed by automatic annotation (unreviewed entries).

Sub-pathway: glycine from L-serine
Step 1 of 1: glycine hydroxymethyltransferase (EC 2.1.2.1). Genes: glyA (FX988_01397, A0A857JGL3)
  (6R)-5,10-methylene-5,6,7,8-tetrahydrofolate + glycine + H2O = (6S)-5,6,7,8-tetrahydrofolate + L-serine [RHEA:15481]
